Organism: Babjeviella inositovora NRRL Y-12698. Proteins placed by automatic annotation (unreviewed entries).

Other members. Genes: BABINDRAFT_162422 (A0A1E3QP21)

Pathway: pyridoxal 5'-phosphate salvage (cofactor metabolism) in Babjeviella inositovora NRRL Y-12698.
